MapMan bin: Cell wall organisation > lignin > monolignol biosynthesis > hydroxycinnamoyl-CoA:quinate/shikimate O-hydroxycinnamoyltransferase (HCT)
Species: Triticum turgidum
Database: MapMan bin assignment (PLAZA 5.0)
Identifier: 21.6.1.1
Parent bin: Cell wall organisation > lignin > monolignol biosynthesis

Genes assigned to this bin (4):
TRITD2Bv1G177980, TRITD3Bv1G000290, TRITD6Bv1G000300, TRITD6Bv1G130370
